Nitrogen metabolism in Asbolus verrucosus

Class: Energy metabolism. Proteins placed by automatic annotation (unreviewed entries).

Member: glutamate synthase (NADH) (EC 1.4.1.14). Genes: BDFB_001323 (A0A482VPL8)
  2 L-glutamate + NAD(+) = L-glutamine + 2-oxoglutarate + NADH + H(+) [RHEA:13753]
